# Taurine and hypotaurine metabolism - Mycobacterium liflandii
KEGG pathway mli00430
Organism: Mycobacterium liflandii (Prokaryotes > Bacteria > Actinomycetota > Mycobacterium)
Projected from a reference pathway through KEGG orthologs, so not all of it need apply to this organism.
Class: Metabolism > Metabolism of other amino acids

[Reactions]
* Acetyl phosphate <=> Acetate. ATP + Acetate <=> ADP + Acetyl phosphate (R00315, EC 2.7.2.1). Catalysed by acetate kinase: ackA (MULP_00711).
* L-Cysteate => Taurine. L-Cysteate <=> Taurine + CO2 (R01682, EC 4.1.1.15). Catalysed by glutamate decarboxylase: gadB (MULP_01250).
* L-Glutamate => 2-Oxoglutarate. L-Glutamate + NAD+ + H2O <=> 2-Oxoglutarate + Ammonia + NADH + H+ (R00243, EC 1.4.1.2). Catalysed by glutamate dehydrogenase: gdh (MULP_04069).
* Taurine => 5-L-Glutamyl-taurine. (5-L-Glutamyl)-peptide + Taurine <=> Peptide + 5-L-Glutamyl-taurine (R01687, EC 2.3.2.2). Catalysed by gamma-glutamyltranspeptidase / glutathione hydrolase: ggtB (MULP_03963), ggtA (MULP_05161).
* L-Alanine <=> Pyruvate. L-Alanine + NAD+ + H2O <=> Pyruvate + Ammonia + NADH + H+ (R00396, EC 1.4.1.1). Catalysed by alanine dehydrogenase: ald (MULP_02099).
* 3-Sulfino-L-alanine => Hypotaurine. 3-Sulfino-L-alanine <=> Hypotaurine + CO2 (R02466, EC 4.1.1.15). Catalysed by glutamate decarboxylase: gadB.
